Anaplerotic Reactions in Filimonas lacunae DSM 21054
Subsystem of EMBL GEMs Filimonas lacunae DSM 21054, a genome-scale metabolic model of Filimonas lacunae DSM 21054. It holds 5 reactions and 6 genes.
The model file names no subsystems; reactions are grouped by the subsystem or pathway that their identifiers have in BiGG, VMH, KEGG or MetaCyc, so a group may be only a fragment of its pathway.

1. Malic enzyme (NADP) (ME2), EC 1.1.1.40
   L-Malate + Nicotinamide adenine dinucleotide phosphate => CO2 + Nicotinamide adenine dinucleotide phosphate - reduced + Pyruvate  (cytosol)
   Genes: WP_076379417.1

2. Inorganic diphosphatase (PPA), EC 3.6.1.1
   H2O + Diphosphate => H+ + 2 Phosphate  (cytosol)
   Genes: WP_076380155.1 or WP_076381950.1 or WP_076383007.1

3. Inorganic triphosphatase (PPA2), EC 3.6.1.25
   H2O + Inorganic triphosphate => H+ + Phosphate + Diphosphate  (cytosol)
   Genes: WP_076380155.1 or WP_076383007.1

4. Phosphoenolpyruvate carboxylase (PPC), EC 4.1.1.31
   CO2 + H2O + Phosphoenolpyruvate => H+ + Oxaloacetate + Phosphate  (cytosol)
   Genes: WP_076382026.1

5. Phosphoenolpyruvate carboxykinase (PPCK), EC 4.1.1.49
   ATP + Oxaloacetate => ADP + CO2 + Phosphoenolpyruvate  (cytosol)
   Genes: WP_076374484.1